Organism: Davidia involucrata
Source: MapMan bin assignment (PLAZA 5.0)

Genes assigned to this bin (1):
- Dinv26644

MapMan bin: Protein homeostasis > ubiquitin-proteasome system > ubiquitin-fold protein conjugation > Cullin-based ubiquitylation complexes > CUL4-DDB1 E3 ubiquitin ligase complexes > COP10-DET1 module > regulator component DET1
Identifier: 19.2.2.8.3.3.2
Parent bin: Protein homeostasis > ubiquitin-proteasome system > ubiquitin-fold protein conjugation > Cullin-based ubiquitylation complexes > CUL4-DDB1 E3 ubiquitin ligase complexes > COP10-DET1 module
